L-isoleucine biosynthesis in Paragemmobacter aquarius

Class: Amino-acid biosynthesis. Proteins placed by automatic annotation (unreviewed entries).

Sub-pathway: 2-oxobutanoate from L-threonine
Step 1 of 1: threonine ammonia-lyase (EC 4.3.1.19). Genes: ilvA (HYN69_17545, A0A2S0UQH0)
  L-threonine = 2-oxobutanoate + NH4(+) [RHEA:22108]

Sub-pathway: 2-oxobutanoate from pyruvate
Step 1 of 3: (R)-citramalate synthase (EC 2.3.3.21). Genes: HYN69_08025 (A0A2S0UKY0)
  pyruvate + acetyl-CoA + H2O = (3R)-citramalate + CoA + H(+) [RHEA:19045]

Sub-pathway: L-isoleucine from 2-oxobutanoate
Step 1 of 4: acetolactate synthase (EC 2.2.1.6). Genes: HYN69_09325 (A0A2S0ULI3), HYN69_09320 (A0A2S0ULK9)
  2 pyruvate + H(+) = (2S)-2-acetolactate + CO2 [RHEA:25249]
Step 2 of 4: ketol-acid reductoisomerase (NADP(+)) (EC 1.1.1.86); ketol-acid reductoisomerase [NAD(P)(+)] (EC 1.1.1.383). Genes: ilvC (HYN69_11370, A0A2S0UMM3)
  (2R)-2,3-dihydroxy-3-methylbutanoate + NADP(+) = (2S)-2-acetolactate + NADPH + H(+) [RHEA:22068]
  (2R,3R)-2,3-dihydroxy-3-methylpentanoate + NADP(+) = (S)-2-ethyl-2-hydroxy-3-oxobutanoate + NADPH + H(+) [RHEA:13493]
Step 3 of 4: dihydroxy-acid dehydratase (EC 4.2.1.9). Genes: ilvD (HYN69_02755, A0A2S0UIA8), ilvD (HYN69_05265, A0A2S0UJL6)
  (2R)-2,3-dihydroxy-3-methylbutanoate = 3-methyl-2-oxobutanoate + H2O [RHEA:24809]
  (2R,3R)-2,3-dihydroxy-3-methylpentanoate = (S)-3-methyl-2-oxopentanoate + H2O [RHEA:27694]
Step 4 of 4: branched-chain-amino-acid transaminase (EC 2.6.1.42). Genes: ilvE (HYN69_17035, A0A2S0UQ79)
  L-leucine + 2-oxoglutarate = 4-methyl-2-oxopentanoate + L-glutamate [RHEA:18321]
  L-valine + 2-oxoglutarate = 3-methyl-2-oxobutanoate + L-glutamate [RHEA:24813]
  L-isoleucine + 2-oxoglutarate = (S)-3-methyl-2-oxopentanoate + L-glutamate [RHEA:24801]
